# Cellular respiration > oxidative phosphorylation > ATP synthase complex > membrane MF0 subcomplex > subunit d

Organism: Ostreococcus lucimarinus
Source: MapMan bin assignment (Mercator4 X4, Ensembl Plants 39)

Genes assigned to this bin (1):
- OSTLU_93050 (hypothetical protein)

Identifier: 2.4.6.1.4
Parent bin: Cellular respiration > oxidative phosphorylation > ATP synthase complex > membrane MF0 subcomplex
